Thiamine diphosphate biosynthesis in Bartonella tamiae Th239

Class: Cofactor biosynthesis. Proteins placed by automatic annotation (unreviewed entries).

Sub-pathway: thiamine phosphate from 4-amino-2-methyl-5-diphosphomethylpyrimidine and 4-methyl-5-(2-phosphoethyl)-thiazole
Step 1 of 1: thiamine phosphate synthase (EC 2.5.1.3). Genes: ME5_01006 (J1K0P3)
  2-(2-carboxy-4-methylthiazol-5-yl)ethyl phosphate + 4-amino-2-methyl-5-(diphosphooxymethyl)pyrimidine + 2 H(+) = thiamine phosphate + CO2 + diphosphate [RHEA:47848]
  4-methyl-5-(2-phosphooxyethyl)-thiazole + 4-amino-2-methyl-5-(diphosphooxymethyl)pyrimidine + H(+) = thiamine phosphate + diphosphate [RHEA:22328]
  2-[(2R,5Z)-2-carboxy-4-methylthiazol-5(2H)-ylidene]ethyl phosphate + 4-amino-2-methyl-5-(diphosphooxymethyl)pyrimidine + 2 H(+) = thiamine phosphate + CO2 + diphosphate [RHEA:47844]

Not placed at a step:
Member: D-amino-acid oxidase (EC 1.4.3.3). Genes: ME5_01003 (J1JZP1)
  a D-alpha-amino acid + O2 + H2O = a 2-oxocarboxylate + H2O2 + NH4(+) [RHEA:21816]
Member: thiazole synthase (EC 2.8.1.10). Genes: thiG (ME5_01005, J0R4L5)
  [ThiS sulfur-carrier protein]-C-terminal-Gly-aminoethanethioate + 2-iminoacetate + 1-deoxy-D-xylulose 5-phosphate = [ThiS sulfur-carrier protein]-C-terminal Gly-Gly + 2-[(2R,5Z)-2-carboxy-4-methylthiazol-5(2H)-ylidene]ethyl phosphate + 2 H2O + H(+) [RHEA:26297]
Member: aminopyrimidine aminohydrolase (EC 3.5.99.2). Genes: ME5_00396 (J0R5U1)
  4-amino-5-aminomethyl-2-methylpyrimidine + H2O = 4-amino-5-hydroxymethyl-2-methylpyrimidine + NH4(+) [RHEA:31799]
  thiamine + H2O = 5-(2-hydroxyethyl)-4-methylthiazole + 4-amino-5-hydroxymethyl-2-methylpyrimidine + H(+) [RHEA:17509]
Other members. Genes: ME5_01007 (J0QX38), ME5_00259 (J0R757)
